Lipoprotein biosynthesis (N-acyl transfer) in Intrasporangium oryzae NRRL B-24470

Class: Protein modification. Proteins placed by automatic annotation (unreviewed entries).

Member: apolipoprotein N-acyltransferase (EC 2.3.1.269). Genes: lnt (N865_13255, W9GAJ0)
  N-terminal S-1,2-diacyl-sn-glyceryl-L-cysteinyl-[lipoprotein] + a glycerophospholipid = N-acyl-S-1,2-diacyl-sn-glyceryl-L-cysteinyl-[lipoprotein] + a 2-acyl-sn-glycero-3-phospholipid + H(+) [RHEA:48228]
